Clusters of the STRING functional association network
Organism: Loktanella salsilacus

Mostly uncharacterized, incl. ASCH domain, and Predicted membrane protein (DUF2339): SFK69221.1 (Hypothetical protein); SFK69243.1 (Catechol 2,3-dioxygenase); SFK69262.1 (Hypothetical protein); SFL05672.1 (Predicted membrane protein); SFL12298.1 (Uncharacterized protein YhfF); SFL21466.1 (Uncharacterized protein YhfF); SFL21505.1 (Hypothetical protein); SFL34829.1 (Transposase, Mutator family); SFL34847.1 (Lytic murein transglycosylase); SFL34890.1 (Predicted oxidoreductase); SFL34912.1 (Lipocalin-like domain-containing protein); SFL34929.1 (Hypothetical protein); SFL52736.1 (Paraquat-inducible protein A); SFL52756.1 (Paraquat-inducible protein A); SFL52775.1 (Paraquat-inducible protein B); SFL52796.1 (Hypothetical protein); SFL52816.1 (NADP-dependent 3-hydroxy acid dehydrogenase YdfG); SFL52832.1 (Acyl-CoA dehydrogenase, N-terminal domain); SFL52852.1 (Hypothetical protein); SFL53274.1 (Hypothetical protein); SFL53301.1 (Predicted membrane protein); SFL53315.1 (Hypothetical protein); SFL70543.1 (Hypothetical protein)
Mixed, incl. Paraquat-inducible protein A, and Mce/MlaD: SFL12298.1 (Uncharacterized protein YhfF); SFL34829.1 (Transposase, Mutator family); SFL34847.1 (Lytic murein transglycosylase); SFL34890.1 (Predicted oxidoreductase); SFL34912.1 (Lipocalin-like domain-containing protein); SFL34929.1 (Hypothetical protein); SFL52736.1 (Paraquat-inducible protein A); SFL52756.1 (Paraquat-inducible protein A); SFL52775.1 (Paraquat-inducible protein B); SFL52796.1 (Hypothetical protein); SFL52816.1 (NADP-dependent 3-hydroxy acid dehydrogenase YdfG); SFL52832.1 (Acyl-CoA dehydrogenase, N-terminal domain); SFL52852.1 (Hypothetical protein); SFL70543.1 (Hypothetical protein)
Mixed, incl. Paraquat-inducible protein A, and Mce/MlaD: SFL52736.1 (Paraquat-inducible protein A); SFL52756.1 (Paraquat-inducible protein A); SFL52775.1 (Paraquat-inducible protein B); SFL52796.1 (Hypothetical protein); SFL52816.1 (NADP-dependent 3-hydroxy acid dehydrogenase YdfG); SFL52832.1 (Acyl-CoA dehydrogenase, N-terminal domain)
Mixed, incl. Transposase, mutator type, and Lipid-binding: SFL34829.1 (Transposase, Mutator family); SFL34847.1 (Lytic murein transglycosylase); SFL34890.1 (Predicted oxidoreductase); SFL34912.1 (Lipocalin-like domain-containing protein); SFL34929.1 (Hypothetical protein)
Mixed, incl. Predicted membrane protein (DUF2339), and ASCH domain: SFL05672.1 (Predicted membrane protein); SFL21466.1 (Uncharacterized protein YhfF); SFL21505.1 (Hypothetical protein); SFL53274.1 (Hypothetical protein); SFL53301.1 (Predicted membrane protein); SFL53315.1 (Hypothetical protein)
Domain of unknown function DUF1330, and Antitoxin Xre/MbcA/ParS-like, toxin-binding domain: SFK77379.1 (Uncharacterized conserved protein, DUF1330 family); SFK77400.1 (MOSC domain-containing protein); SFL21582.1 (Uncharacterized conserved protein, DUF1330 family); SFL57836.1 (Helix-turn-helix); SFL57857.1 (RES domain-containing protein)
Mixed, incl. Nickel cation transmembrane transporter activity, and Oligopeptide/dipeptide transporter, C-terminal region: SFK78960.1 (Peptide/nickel transport system substrate-binding protein); SFK88348.1 (Oligopeptide transport system substrate-binding protein); SFK88366.1 (Oligopeptide transport system permease protein); SFK88385.1 (Oligopeptide transport system permease protein); SFK88399.1 (Oligopeptide transport system ATP-binding protein); SFK88414.1 (Oligopeptide transport system ATP-binding protein); SFL00527.1 (Peptide/nickel transport system permease protein); SFL00543.1 (Peptide/nickel transport system permease protein); SFL00561.1 (Peptide/nickel transport system substrate-binding protein); SFL00598.1 (Oligopeptide transport system ATP-binding protein); SFL00610.1 (Oligopeptide transport system ATP-binding protein); SFL16010.1 (Peptide/nickel transport system ATP-binding protein); SFL16029.1 (Peptide/nickel transport system ATP-binding protein); SFL16041.1 (Peptide/nickel transport system substrate-binding protein); SFL16059.1 (Peptide/nickel transport system permease protein); SFL16074.1 (Peptide/nickel transport system permease protein); SFL16093.1 (Gamma-glutamyltranspeptidase / glutathione hydrolase); SFL16104.1 (Uncharacterized conserved protein, Ntn-hydrolase superfamily); SFL16119.1 (Transcriptional regulator, GntR family); SFL20416.1 (ABC-type transport system, substrate-binding protein); SFL20431.1 (Peptide/nickel transport system permease protein); SFL20448.1 (Peptide/nickel transport system permease protein); SFL20462.1 (Peptide/nickel transport system ATP-binding protein); SFL20472.1 (Peptide/nickel transport system ATP-binding protein); SFL20489.1 (Enamine deaminase RidA, house cleaning of reactive enamine intermediat); SFL20506.1 (Diaminopropionate ammonia-lyase); SFL20521.1 (Predicted amidohydrolase); SFL20543.1 (aspartyl-tRNA(Asn)/glutamyl-tRNA(Gln) amidotransferase subunit A); SFL28245.1 (Peptide/nickel transport system substrate-binding protein); SFL28256.1 (Peptide/nickel transport system permease protein); SFL28273.1 (Peptide/nickel transport system permease protein); SFL28286.1 (Peptide/nickel transport system ATP-binding protein); SFL28596.1 (Dipeptide transport system substrate-binding protein); SFL28610.1 (Xaa-Pro aminopeptidase); SFL28621.1 (Dipeptide transport system permease protein); SFL28635.1 (Dipeptide transport system permease protein); SFL28647.1 (Dipeptide transport system ATP-binding protein); SFL28663.1 (Dipeptide transport system ATP-binding protein); SFL44790.1 (Peroxiredoxin); SFL44809.1 (Microcin C transport system ATP-binding protein); SFL44830.1 (Microcin C transport system permease protein); SFL44847.1 (Microcin C transport system permease protein); SFL44866.1 (Microcin C transport system substrate-binding protein); SFL45883.1 (Hypothetical protein); SFL45901.1 (Peptide/nickel transport system substrate-binding protein); SFL45919.1 (Peptide/nickel transport system permease protein); SFL45938.1 (Peptide/nickel transport system permease protein); SFL45959.1 (Peptide/nickel transport system ATP-binding protein); SFL45976.1 (Peptide/nickel transport system ATP-binding protein); SFL49869.1 (Peptide/nickel transport system substrate-binding protein)
Mixed, incl. Nickel cation transmembrane transporter activity, and Oligopeptide/dipeptide transporter, C-terminal region: SFK78960.1 (Peptide/nickel transport system substrate-binding protein); SFK88348.1 (Oligopeptide transport system substrate-binding protein); SFK88366.1 (Oligopeptide transport system permease protein); SFK88385.1 (Oligopeptide transport system permease protein); SFK88399.1 (Oligopeptide transport system ATP-binding protein); SFK88414.1 (Oligopeptide transport system ATP-binding protein); SFL00527.1 (Peptide/nickel transport system permease protein); SFL00543.1 (Peptide/nickel transport system permease protein); SFL00561.1 (Peptide/nickel transport system substrate-binding protein); SFL00598.1 (Oligopeptide transport system ATP-binding protein); SFL00610.1 (Oligopeptide transport system ATP-binding protein); SFL16010.1 (Peptide/nickel transport system ATP-binding protein); SFL16029.1 (Peptide/nickel transport system ATP-binding protein); SFL16041.1 (Peptide/nickel transport system substrate-binding protein); SFL16059.1 (Peptide/nickel transport system permease protein); SFL16074.1 (Peptide/nickel transport system permease protein); SFL16093.1 (Gamma-glutamyltranspeptidase / glutathione hydrolase); SFL16104.1 (Uncharacterized conserved protein, Ntn-hydrolase superfamily); SFL16119.1 (Transcriptional regulator, GntR family); SFL20416.1 (ABC-type transport system, substrate-binding protein); SFL20431.1 (Peptide/nickel transport system permease protein); SFL20448.1 (Peptide/nickel transport system permease protein); SFL20462.1 (Peptide/nickel transport system ATP-binding protein); SFL20472.1 (Peptide/nickel transport system ATP-binding protein); SFL20489.1 (Enamine deaminase RidA, house cleaning of reactive enamine intermediat); SFL20506.1 (Diaminopropionate ammonia-lyase); SFL20521.1 (Predicted amidohydrolase); SFL20543.1 (aspartyl-tRNA(Asn)/glutamyl-tRNA(Gln) amidotransferase subunit A); SFL28245.1 (Peptide/nickel transport system substrate-binding protein); SFL28256.1 (Peptide/nickel transport system permease protein); SFL28273.1 (Peptide/nickel transport system permease protein); SFL28286.1 (Peptide/nickel transport system ATP-binding protein); SFL28596.1 (Dipeptide transport system substrate-binding protein); SFL28610.1 (Xaa-Pro aminopeptidase); SFL28621.1 (Dipeptide transport system permease protein); SFL28635.1 (Dipeptide transport system permease protein); SFL28647.1 (Dipeptide transport system ATP-binding protein); SFL28663.1 (Dipeptide transport system ATP-binding protein); SFL45883.1 (Hypothetical protein); SFL45901.1 (Peptide/nickel transport system substrate-binding protein); SFL45919.1 (Peptide/nickel transport system permease protein); SFL45938.1 (Peptide/nickel transport system permease protein); SFL45959.1 (Peptide/nickel transport system ATP-binding protein); SFL45976.1 (Peptide/nickel transport system ATP-binding protein)
Nickel cation transmembrane transporter activity, and Oligopeptide/dipeptide transporter, C-terminal region: SFK78960.1 (Peptide/nickel transport system substrate-binding protein); SFK88348.1 (Oligopeptide transport system substrate-binding protein); SFK88366.1 (Oligopeptide transport system permease protein); SFK88385.1 (Oligopeptide transport system permease protein); SFK88399.1 (Oligopeptide transport system ATP-binding protein); SFK88414.1 (Oligopeptide transport system ATP-binding protein); SFL00527.1 (Peptide/nickel transport system permease protein); SFL00543.1 (Peptide/nickel transport system permease protein); SFL00561.1 (Peptide/nickel transport system substrate-binding protein); SFL00598.1 (Oligopeptide transport system ATP-binding protein); SFL00610.1 (Oligopeptide transport system ATP-binding protein); SFL16010.1 (Peptide/nickel transport system ATP-binding protein); SFL16029.1 (Peptide/nickel transport system ATP-binding protein); SFL16041.1 (Peptide/nickel transport system substrate-binding protein); SFL16059.1 (Peptide/nickel transport system permease protein); SFL16074.1 (Peptide/nickel transport system permease protein); SFL16093.1 (Gamma-glutamyltranspeptidase / glutathione hydrolase); SFL16104.1 (Uncharacterized conserved protein, Ntn-hydrolase superfamily); SFL16119.1 (Transcriptional regulator, GntR family); SFL28245.1 (Peptide/nickel transport system substrate-binding protein); SFL28256.1 (Peptide/nickel transport system permease protein); SFL28273.1 (Peptide/nickel transport system permease protein); SFL28286.1 (Peptide/nickel transport system ATP-binding protein); SFL28596.1 (Dipeptide transport system substrate-binding protein); SFL28610.1 (Xaa-Pro aminopeptidase); SFL28621.1 (Dipeptide transport system permease protein); SFL28635.1 (Dipeptide transport system permease protein); SFL28647.1 (Dipeptide transport system ATP-binding protein); SFL28663.1 (Dipeptide transport system ATP-binding protein); SFL45883.1 (Hypothetical protein); SFL45901.1 (Peptide/nickel transport system substrate-binding protein); SFL45919.1 (Peptide/nickel transport system permease protein); SFL45938.1 (Peptide/nickel transport system permease protein); SFL45959.1 (Peptide/nickel transport system ATP-binding protein); SFL45976.1 (Peptide/nickel transport system ATP-binding protein)
Nickel cation transmembrane transporter activity, and Oligopeptide/dipeptide transporter, C-terminal region: SFK78960.1 (Peptide/nickel transport system substrate-binding protein); SFK88348.1 (Oligopeptide transport system substrate-binding protein); SFK88366.1 (Oligopeptide transport system permease protein); SFK88385.1 (Oligopeptide transport system permease protein); SFK88399.1 (Oligopeptide transport system ATP-binding protein); SFK88414.1 (Oligopeptide transport system ATP-binding protein); SFL00527.1 (Peptide/nickel transport system permease protein); SFL00543.1 (Peptide/nickel transport system permease protein); SFL00561.1 (Peptide/nickel transport system substrate-binding protein); SFL00598.1 (Oligopeptide transport system ATP-binding protein); SFL00610.1 (Oligopeptide transport system ATP-binding protein); SFL28245.1 (Peptide/nickel transport system substrate-binding protein); SFL28256.1 (Peptide/nickel transport system permease protein); SFL28273.1 (Peptide/nickel transport system permease protein); SFL28286.1 (Peptide/nickel transport system ATP-binding protein); SFL28596.1 (Dipeptide transport system substrate-binding protein); SFL28610.1 (Xaa-Pro aminopeptidase); SFL28621.1 (Dipeptide transport system permease protein); SFL28635.1 (Dipeptide transport system permease protein); SFL28647.1 (Dipeptide transport system ATP-binding protein); SFL28663.1 (Dipeptide transport system ATP-binding protein); SFL45883.1 (Hypothetical protein); SFL45901.1 (Peptide/nickel transport system substrate-binding protein); SFL45919.1 (Peptide/nickel transport system permease protein); SFL45938.1 (Peptide/nickel transport system permease protein); SFL45959.1 (Peptide/nickel transport system ATP-binding protein); SFL45976.1 (Peptide/nickel transport system ATP-binding protein)
Nickel cation transmembrane transporter activity, and Peptide transport: SFK78960.1 (Peptide/nickel transport system substrate-binding protein); SFK88348.1 (Oligopeptide transport system substrate-binding protein); SFK88366.1 (Oligopeptide transport system permease protein); SFK88385.1 (Oligopeptide transport system permease protein); SFK88399.1 (Oligopeptide transport system ATP-binding protein); SFK88414.1 (Oligopeptide transport system ATP-binding protein); SFL00527.1 (Peptide/nickel transport system permease protein); SFL00543.1 (Peptide/nickel transport system permease protein); SFL00561.1 (Peptide/nickel transport system substrate-binding protein); SFL00598.1 (Oligopeptide transport system ATP-binding protein); SFL00610.1 (Oligopeptide transport system ATP-binding protein); SFL28245.1 (Peptide/nickel transport system substrate-binding protein); SFL28256.1 (Peptide/nickel transport system permease protein); SFL28273.1 (Peptide/nickel transport system permease protein); SFL28286.1 (Peptide/nickel transport system ATP-binding protein); SFL45883.1 (Hypothetical protein); SFL45901.1 (Peptide/nickel transport system substrate-binding protein); SFL45919.1 (Peptide/nickel transport system permease protein); SFL45938.1 (Peptide/nickel transport system permease protein); SFL45959.1 (Peptide/nickel transport system ATP-binding protein); SFL45976.1 (Peptide/nickel transport system ATP-binding protein)
Nickel cation transmembrane transporter activity, and Peptide transport: SFK78960.1 (Peptide/nickel transport system substrate-binding protein); SFK88348.1 (Oligopeptide transport system substrate-binding protein); SFK88366.1 (Oligopeptide transport system permease protein); SFK88385.1 (Oligopeptide transport system permease protein); SFK88399.1 (Oligopeptide transport system ATP-binding protein); SFK88414.1 (Oligopeptide transport system ATP-binding protein); SFL00527.1 (Peptide/nickel transport system permease protein); SFL00543.1 (Peptide/nickel transport system permease protein); SFL00561.1 (Peptide/nickel transport system substrate-binding protein); SFL00598.1 (Oligopeptide transport system ATP-binding protein); SFL00610.1 (Oligopeptide transport system ATP-binding protein); SFL28245.1 (Peptide/nickel transport system substrate-binding protein); SFL28256.1 (Peptide/nickel transport system permease protein); SFL28273.1 (Peptide/nickel transport system permease protein); SFL28286.1 (Peptide/nickel transport system ATP-binding protein)
Peptide transport, and Nickel cation transmembrane transporter activity: SFK88348.1 (Oligopeptide transport system substrate-binding protein); SFK88366.1 (Oligopeptide transport system permease protein); SFK88385.1 (Oligopeptide transport system permease protein); SFK88399.1 (Oligopeptide transport system ATP-binding protein); SFK88414.1 (Oligopeptide transport system ATP-binding protein); SFL00527.1 (Peptide/nickel transport system permease protein); SFL00543.1 (Peptide/nickel transport system permease protein); SFL00561.1 (Peptide/nickel transport system substrate-binding protein); SFL00598.1 (Oligopeptide transport system ATP-binding protein); SFL00610.1 (Oligopeptide transport system ATP-binding protein)
Peptide transport, and Nickel cation transmembrane transporter activity: SFL00527.1 (Peptide/nickel transport system permease protein); SFL00543.1 (Peptide/nickel transport system permease protein); SFL00561.1 (Peptide/nickel transport system substrate-binding protein); SFL00598.1 (Oligopeptide transport system ATP-binding protein); SFL00610.1 (Oligopeptide transport system ATP-binding protein)
Peptide transmembrane transporter activity, and Peptide transport: SFK88348.1 (Oligopeptide transport system substrate-binding protein); SFK88366.1 (Oligopeptide transport system permease protein); SFK88385.1 (Oligopeptide transport system permease protein); SFK88399.1 (Oligopeptide transport system ATP-binding protein); SFK88414.1 (Oligopeptide transport system ATP-binding protein)
Solute-binding protein family 5, and Nickel cation transmembrane transporter activity: SFK78960.1 (Peptide/nickel transport system substrate-binding protein); SFL28245.1 (Peptide/nickel transport system substrate-binding protein); SFL28256.1 (Peptide/nickel transport system permease protein); SFL28273.1 (Peptide/nickel transport system permease protein); SFL28286.1 (Peptide/nickel transport system ATP-binding protein)
Nickel cation transmembrane transporter activity, and Solute-binding protein family 5: SFL45901.1 (Peptide/nickel transport system substrate-binding protein); SFL45919.1 (Peptide/nickel transport system permease protein); SFL45938.1 (Peptide/nickel transport system permease protein); SFL45959.1 (Peptide/nickel transport system ATP-binding protein); SFL45976.1 (Peptide/nickel transport system ATP-binding protein)
Oligopeptide/dipeptide ABC transporter, C-terminal, and Nickel cation transmembrane transporter activity: SFL28596.1 (Dipeptide transport system substrate-binding protein); SFL28621.1 (Dipeptide transport system permease protein); SFL28635.1 (Dipeptide transport system permease protein); SFL28647.1 (Dipeptide transport system ATP-binding protein); SFL28663.1 (Dipeptide transport system ATP-binding protein)
Peptide transport, and Nickel cation transmembrane transporter activity: SFL16010.1 (Peptide/nickel transport system ATP-binding protein); SFL16029.1 (Peptide/nickel transport system ATP-binding protein); SFL16041.1 (Peptide/nickel transport system substrate-binding protein); SFL16059.1 (Peptide/nickel transport system permease protein); SFL16074.1 (Peptide/nickel transport system permease protein)
Peptide transport, and Nickel cation transmembrane transporter activity: SFL20416.1 (ABC-type transport system, substrate-binding protein); SFL20431.1 (Peptide/nickel transport system permease protein); SFL20448.1 (Peptide/nickel transport system permease protein); SFL20462.1 (Peptide/nickel transport system ATP-binding protein); SFL20472.1 (Peptide/nickel transport system ATP-binding protein)
Mixed, incl. RNA modification, and Base excision repair: tgt (tRNA-guanine transglycosylase); SFK73955.1 (ATP-binding protein involved in chromosome partitioning); ung (Uracil-DNA glycosylase); queA (S-adenosylmethionine:tRNA ribosyltransferase-isomerase); SFK87611.1 (Putative N6-adenine-specific DNA methylase); nth (DNA-(apurinic or apyrimidinic site) lyase); SFK93510.1 (Threonylcarbamoyladenosine tRNA methylthiotransferase MtaB); SFL03448.1 (Exodeoxyribonuclease-3); der (GTP-binding protein); miaB (tRNA-i(6)A37 thiotransferase enzyme MiaB); SFL06122.1 (Phosphate starvation-inducible protein PhoH); SFL06148.1 (ORF6N domain-containing protein); ybeY (Probable rRNA maturation factor); SFL06192.1 (Magnesium and cobalt transporter); lnt (Apolipoprotein N-acyltransferase); cmk (Cytidylate kinase); SFL06733.1 (23S rRNA pseudouridine2605 synthase); tadA (MafB19-like deaminase); coaE (dephospho-CoA kinase); SFL12901.1 (Septum formation protein); SFL13032.1 (Oxygen-independent coproporphyrinogen-3 oxidase); SFL13050.1 (XTP/dITP diphosphohydrolase); rlmN (23S rRNA m(2)A-2503 methyltransferase); SFL11518.1 (Exodeoxyribonuclease-3); SFL12039.1 (Ribosomal small subunit pseudouridine synthase A); mutM (DNA-(apurinic or apyrimidinic site) lyase); SFL44675.1 (16S rRNA m(2)G 1207 methyltransferase); trmFO (methylenetetrahydrofolate--tRNA-(uracil-5-)- methyltransferase); SFL52253.1 (Ribosomal large subunit pseudouridine synthase E)
Peptide transmembrane transporter activity, and Oligopeptide transport permease C-like, N-terminal domain: SFL44809.1 (Microcin C transport system ATP-binding protein); SFL44830.1 (Microcin C transport system permease protein); SFL44847.1 (Microcin C transport system permease protein); SFL44866.1 (Microcin C transport system substrate-binding protein); SFL49869.1 (Peptide/nickel transport system substrate-binding protein)
Mixed, incl. Pseudouridine synthase, RsuA/RluB/E/F, and Base excision repair: ung (Uracil-DNA glycosylase); nth (DNA-(apurinic or apyrimidinic site) lyase); SFL03448.1 (Exodeoxyribonuclease-3); der (GTP-binding protein); SFL06122.1 (Phosphate starvation-inducible protein PhoH); SFL06148.1 (ORF6N domain-containing protein); ybeY (Probable rRNA maturation factor); SFL06192.1 (Magnesium and cobalt transporter); lnt (Apolipoprotein N-acyltransferase); cmk (Cytidylate kinase); SFL06733.1 (23S rRNA pseudouridine2605 synthase); tadA (MafB19-like deaminase); coaE (dephospho-CoA kinase); SFL12901.1 (Septum formation protein); SFL11518.1 (Exodeoxyribonuclease-3); SFL12039.1 (Ribosomal small subunit pseudouridine synthase A); mutM (DNA-(apurinic or apyrimidinic site) lyase); SFL44675.1 (16S rRNA m(2)G 1207 methyltransferase); SFL52253.1 (Ribosomal large subunit pseudouridine synthase E)
Mixed, incl. ANTAR domain, and Periplasmic binding protein domain: SFL28089.1 (Peptide/nickel transport system ATP-binding protein); SFL28105.1 (Amidase); SFL28118.1 (Peptide/nickel transport system substrate-binding protein); SFL28134.1 (Peptide/nickel transport system permease protein); SFL28146.1 (Peptide/nickel transport system permease protein); SFL28162.1 (Two-component response regulator, AmiR/NasT family, consists of REC an); SFL28177.1 (Amino acid/amide ABC transporter substrate-binding protein, HAAT famil)
Mixed, incl. Pseudouridine synthase, RsuA/RluB/E/F, and Base-excision repair: ung (Uracil-DNA glycosylase); nth (DNA-(apurinic or apyrimidinic site) lyase); SFL03448.1 (Exodeoxyribonuclease-3); der (GTP-binding protein); cmk (Cytidylate kinase); SFL06733.1 (23S rRNA pseudouridine2605 synthase); tadA (MafB19-like deaminase); coaE (dephospho-CoA kinase); SFL12901.1 (Septum formation protein); SFL11518.1 (Exodeoxyribonuclease-3); SFL12039.1 (Ribosomal small subunit pseudouridine synthase A); mutM (DNA-(apurinic or apyrimidinic site) lyase); SFL44675.1 (16S rRNA m(2)G 1207 methyltransferase); SFL52253.1 (Ribosomal large subunit pseudouridine synthase E)
Mixed, incl. Amino acid ABC transporter, permease protein, 3-TM domain, and ABC-type amino acid transporter activity: SFK87792.1 (Amino acid ABC transporter substrate-binding protein, PAAT family); SFK87805.1 (Amino acid ABC transporter membrane protein, PAAT family); SFK87822.1 (Polar amino acid transport system ATP-binding protein); SFL08459.1 (Amino acid ABC transporter membrane protein 2, PAAT family); SFL08477.1 (Amino acid ABC transporter membrane protein 1, PAAT family); SFL08491.1 (Amino acid ABC transporter substrate-binding protein, PAAT family); SFL08509.1 (Amino acid ABC transporter ATP-binding protein, PAAT family); SFL08528.1 (Uncharacterized conserved protein, tellurite resistance protein B (Ter); rlmJ (23S rRNA (adenine2030-N6)-methyltransferase); SFL08572.1 (Outer membrane scaffolding protein for murein synthesis, MipA/OmpV fam); SFL07201.1 (Glycine betaine/proline transport system ATP-binding protein); SFL07221.1 (Glycine betaine/proline transport system permease protein); SFL07237.1 (Glycine betaine/proline transport system substrate-binding protein); SFL17636.1 (Amino acid ABC transporter ATP-binding protein, PAAT family); SFL17649.1 (Amino acid ABC transporter membrane protein, PAAT family); SFL17669.1 (Amino acid ABC transporter substrate-binding protein, PAAT family); SFL25578.1 (L-glutamine ABC transporter ATP-binding protein); SFL25598.1 (L-glutamine ABC transporter membrane protein); SFL25617.1 (L-glutamine ABC transporter membrane protein); SFL25633.1 (L-glutamine-binding protein /L-glutamate-binding protein /L-aspartate-); SFL25652.1 (Chaperone required for the assembly of the F1-ATPase); crcB (Camphor resistance protein CrcB); SFL25729.1 (Putative ATPase); SFL37692.1 (Amino acid ABC transporter membrane protein, PAAT family); SFL42410.1 (Osmoprotectant transport system permease protein); SFL42432.1 (Osmoprotectant transport system ATP-binding protein); SFL42453.1 (Osmoprotectant transport system permease protein); SFL42475.1 (Osmoprotectant transport system substrate-binding protein); SFL45824.1 (Glycine betaine/proline transport system ATP-binding protein); SFL45847.1 (Glycine betaine/proline transport system permease protein); SFL45864.1 (Glycine betaine/proline transport system substrate-binding protein)
